Nucleotide excision repair - Sphingomonas changnyeongensis
KEGG pathway schy03420
Organism: Sphingomonas changnyeongensis (Prokaryotes > Bacteria > Alphaproteobacteria > Sphingomonas)
Genes are placed on KEGG's reference pathway by orthology. The organism may not use every step.
Class: Genetic Information Processing > Replication and repair

Genes
- mfd (GVO57_09805): transcription-repair coupling factor [K03723; EC 5.6.2.4]
- uvrA (GVO57_05780): excinuclease ABC subunit UvrA [K03701]
- uvrB (GVO57_03060): excinuclease ABC subunit UvrB [K03702]
- uvrC (GVO57_08415): excinuclease ABC subunit UvrC [K03703]
- polA (GVO57_04225): DNA polymerase I [K02335; EC 2.7.7.7]
- ligA (GVO57_04755): NAD-dependent DNA ligase LigA [K01972; EC 6.5.1.2]
